# Nicotinate and nicotinamide metabolism - Spiroplasma turonicum
KEGG pathway stur00760
Organism: Spiroplasma turonicum (Prokaryotes > Bacteria > Mycoplasmatota > Spiroplasma)
Genes are placed on KEGG's reference pathway by orthology. The organism may not use every step.
Class: Metabolism > Metabolism of cofactors and vitamins

## Reactions
* Nicotinate D-ribonucleotide <=> Deamino-NAD+. ATP + Nicotinate D-ribonucleotide <=> Diphosphate + Deamino-NAD+ (R03005, EC 2.7.7.18). Catalysed by nicotinate-nucleotide adenylyltransferase: nadD (STURON_00289).
* Deamino-NAD+ => NAD+. ATP + Deamino-NAD+ + Ammonia <=> AMP + Diphosphate + NAD+ (R00189, EC 6.3.1.5). Catalysed by NAD+ synthase: nadE (STURON_00807).
* Nicotinate D-ribonucleotide <=> Nicotinate. Nicotinate D-ribonucleotide + Diphosphate + ADP + Orthophosphate <=> Nicotinate + 5-Phospho-alpha-D-ribose 1-diphosphate + ATP + H2O + H+ (R01724, EC 6.3.4.21). Catalysed by nicotinate phosphoribosyltransferase: pncB (STURON_00148).
* Nicotinate D-ribonucleoside <=> Nicotinate. Nicotinate D-ribonucleoside + Orthophosphate <=> Nicotinate + alpha-D-Ribose 1-phosphate + H+ (R02295, EC 2.4.2.1). Catalysed by purine-nucleoside phosphorylase: STURON_00853; purine-nucleoside phosphorylase: deoD (STURON_00403), deoD (STURON_0080).
* Nicotinamide D-ribonucleotide <=> NAD+. ATP + Nicotinamide D-ribonucleotide <=> Diphosphate + NAD+ (R00137, EC 2.7.7.18). Catalysed by nicotinate-nucleotide adenylyltransferase: nadD.
* NAD+ => NADP+. ATP + NAD+ <=> ADP + NADP+ (R00104, EC 2.7.1.23). Catalysed by NAD+ kinase: ppnK (STURON_00896).
* Nicotinamide D-ribonucleotide <=> Nicotinamide. Nicotinamide D-ribonucleotide + Diphosphate <=> Nicotinamide + 5-Phospho-alpha-D-ribose 1-diphosphate (R01271, EC 2.4.2.12). Catalysed by nicotinamide phosphoribosyltransferase: STURON_00397.
* Nicotinamide D-ribonucleotide => Nicotinate D-ribonucleotide. Nicotinamide D-ribonucleotide + H2O <=> Nicotinate D-ribonucleotide + Ammonia (R02322, EC 3.5.1.42). Catalysed by nicotinamide-nucleotide amidase: cinA (STURON_00835).
* Nicotinamide-beta-riboside <=> Nicotinamide. Nicotinamide-beta-riboside + Orthophosphate <=> Nicotinamide + alpha-D-Ribose 1-phosphate (R02294, EC 2.4.2.1). Catalysed by purine-nucleoside phosphorylase: STURON_00853; purine-nucleoside phosphorylase: deoD.
